One subsystem of AGORA2 Neobacillus jeddahensis DSM 28281, a genome-scale metabolic model of Neobacillus jeddahensis DSM 28281, version 2.01: 8 reactions and 25 genes.
Reactions are grouped by the subsystem they have in other AGORA2 strains.

reaction | equation | compartment | EC | gene rule | PMID
2-oxobutanoate:ferredoxin 2-oxidoreductase (CoA-propionylating) | 2-Oxobutanoate + CoA + Oxidized ferredoxin + H+ ⇌ CO2 + Reduced ferredoxin + Propanoyl-CoA | cytoplasm | - | FY468_RS10460 or FY468_RS10460 or FY468_RS10465 or FY468_RS10465 | -
Acylyl-CoA reductase | H+ + NADPH + acryloyl-CoA(4-) ⇌ NADP+ + Propanoyl-CoA | cytoplasm | - | FY468_RS20280 | -
Propionyl-CoA carboxylase | ATP + Bicarbonate + Propanoyl-CoA → ADP + H+ + (S)-methylmalonyl-CoA(5-) + phosphate | cytoplasm | 6.4.1.3 | FY468_RS01450 or FY468_RS00240 | -
methylmalonyl-CoA epimerase | (R)-methylmalonyl-CoA(5-) ⇌ (S)-methylmalonyl-CoA(5-) | cytoplasm | 5.1.99.1 | FY468_RS01455 | -
Phosphate acetyltransferase | phosphate + Propanoyl-CoA → CoA + Propanoyl phosphate | cytoplasm | 2.3.1.8 | FY468_RS05945 | -
Acetoacetyl Coenzyme A:Acetate Coa-Transferase | Acetoacetate + ATP + CoA → Acetoacetyl-CoA + AMP + Diphosphate | cytoplasm | 6.2.1.16 | (FY468_RS06205 or FY468_RS18620 or FY468_RS15445 or FY468_RS04730 or FY468_RS08580 or FY468_RS15315 or FY468_RS06240 or FY468_RS02210 or FY468_RS00235 or FY468_RS15455 or FY468_RS19165 or FY468_RS02225 or FY468_RS07650 or FY468_RS06165) and FY468_RS08580 | -
Methylmalonyl-CoA mutase | Succinyl-CoA ⇌ (R)-methylmalonyl-CoA(5-) | cytoplasm | 5.4.99.2 | FY468_RS05835 or FY468_RS01495 or FY468_RS01500 | -
2-Oxobutanoate formate lyase | 2-Oxobutanoate + CoA → Formate + Propanoyl-CoA | cytoplasm | 2.3.1.54 | FY468_RS08560 | -

Subsystem: Propanoate metabolism